Teichoic acid biosynthesis - Methanopyrus kandleri
KEGG pathway mka00552
Organism: Methanopyrus kandleri (Prokaryotes > Archaea > Methanobacteriota > Methanopyrus)
Derived from the reference map by orthology, which does not show that the pathway is active here.
Class: Metabolism > Glycan biosynthesis and metabolism

Reactions
- di-trans,poly-cis-Undecaprenyl diphosphate => di-trans,poly-cis-Undecaprenyl phosphate. di-trans,poly-cis-Undecaprenyl diphosphate + H2O <=> di-trans,poly-cis-Undecaprenyl phosphate + Orthophosphate (R05627, EC 3.6.1.27). Catalysed by undecaprenyl-diphosphatase: MK1212.
